Toluene degradation - Aminobacter aminovorans
KEGG pathway aak00623
Organism: Aminobacter aminovorans (Prokaryotes > Bacteria > Alphaproteobacteria > Aminobacter)
Genes are placed on KEGG's reference pathway by orthology. The organism may not use every step.
Class: Metabolism > Xenobiotics biodegradation and metabolism

[Reactions]
  3-Methyl-cis,cis-hexadienedioate => 4-Methylmuconolactone. 4-Methylmuconolactone <=> 3-Methyl-cis,cis-hexadienedioate (R05300, EC 5.5.1.1). Catalysed by muconate cycloisomerase: AA2016_5619.
  3-Methyl-cis,cis-hexadienedioate <=> 3-Methylmuconolactone (R09229, EC 5.5.1.1). Catalysed by muconate cycloisomerase: AA2016_5619.
